Protoheme biosynthesis in Ulvibacter antarcticus

Class: Porphyrin-containing compound metabolism. Proteins placed by automatic annotation (unreviewed entries).

Sub-pathway: protoheme from protoporphyrin-IX
Step 1 of 1: protoporphyrin ferrochelatase (EC 4.98.1.1); coproporphyrin ferrochelatase (EC 4.99.1.9). Genes: hemH (BXY75_0320, A0A3L9Z011)
  heme b + 2 H(+) = protoporphyrin IX + Fe(2+) [RHEA:22584]
  Fe-coproporphyrin III + 2 H(+) = coproporphyrin III + Fe(2+) [RHEA:49572]
